N-acetylmuramate degradation in Alteromonas portus

Class: Amino-sugar metabolism. Proteins placed by automatic annotation (unreviewed entries).

Member: N-acetylmuramic acid 6-phosphate etherase (EC 4.2.1.126). Genes: murQ (E5672_17865, A0A4V5NMU4)
  N-acetyl-D-muramate 6-phosphate + H2O = N-acetyl-D-glucosamine 6-phosphate + (R)-lactate [RHEA:26410]
